Nitrate reduction (assimilation) in Sphingobium fontiphilum

Class: Nitrogen metabolism. Proteins placed by automatic annotation (unreviewed entries).

Other members. Genes: GGR44_002033 (A0A7W6GP08)
